# Selenocompound metabolism - Bifidobacterium eulemuris
KEGG pathway beu00450
Organism: Bifidobacterium eulemuris (Prokaryotes > Bacteria > Actinomycetota > Bifidobacterium)
Genes are placed on KEGG's reference pathway by orthology. The organism may not use every step.
Class: Metabolism > Metabolism of other amino acids

Reactions
* L-Selenocysteine => L-Alanine + Hydrogen selenide. L-Selenocysteine + Reduced acceptor <=> Hydrogen selenide + L-Alanine + Acceptor (R03599, EC 4.4.1.16). Catalysed by cysteine desulfurase / selenocysteine lyase: sufS (BE0216_01125).
* L-Selenocysteine => L-Selenocystathionine. O-Phosphorylhomoserine + L-Selenocysteine <=> L-Selenocystathionine + Orthophosphate (R04944, EC 2.5.1.48). Catalysed by cystathionine gamma-synthase: BE0216_04605.
* L-Selenocystathionine => Selenohomocysteine. L-Selenocystathionine + H2O <=> Selenohomocysteine + Ammonia + Pyruvate (R04941, EC 4.4.1.13). Catalysed by cysteine-S-conjugate beta-lyase: BE0216_00445, BE0216_00655.
* Selenohomocysteine => L-Selenomethionine. Selenohomocysteine + 5-Methyltetrahydropteroyltri-L-glutamate <=> L-Selenomethionine + Tetrahydropteroyltri-L-glutamate (R09365, EC 2.1.1.14). Catalysed by 5-methyltetrahydropteroyltriglutamate--homocysteine methyltransferase: metE (BE0216_01365).
* L-Selenomethionine => Selenomethionyl-tRNA(Met). ATP + L-Selenomethionine + tRNA(Met) <=> AMP + Diphosphate + Selenomethionyl-tRNA(Met) (R04773, EC 6.1.1.10). Catalysed by methionyl-tRNA synthetase: BE0216_06640.
* L-Selenocysteine => L-Selenocystathionine. O-Succinyl-L-homoserine + L-Selenocysteine <=> L-Selenocystathionine + Succinate (R04946, EC 2.5.1.48). Catalysed by cystathionine gamma-synthase: BE0216_04605.
* Selenite => Hydrogen selenide. Hydrogen selenide + 3 NADP+ + 3 H2O <=> Selenite + 3 NADPH + 5 H+ (R03596, EC 1.8.1.9). Catalysed by thioredoxin reductase (NADPH): BE0216_02225, BE0216_02950.
* Methylselenic acid => Methaneselenol. 2 NADPH + 2 H+ + Methylselenic acid <=> 2 NADP+ + 2 H2O + Methaneselenol (R09372, EC 1.8.1.9). Catalysed by thioredoxin reductase (NADPH): BE0216_02225, BE0216_02950.
